# Citrate cycle (TCA cycle) - Brucella intermedia
KEGG pathway oin00020
Organism: Brucella intermedia (Prokaryotes > Bacteria > Alphaproteobacteria > Brucella)
The steps and any description are KEGG's general ones. This genome's genes are matched to them by orthology.
Class: Metabolism > Carbohydrate metabolism

## Citrate cycle (TCA cycle, Krebs cycle) (module M00009, complete in this genome)
Step 1: Acetyl-CoA + Oxaloacetate <=> Citrate. Citrate + CoA <=> Acetyl-CoA + H2O + Oxaloacetate (R00351, EC 2.3.3.1). Catalysed by citrate synthase: IAR37_09300, IAR37_09305, gltA (IAR37_09610).
Step 2: Citrate <=> Isocitrate. Citrate <=> cis-Aconitate + H2O (R01325, EC 4.2.1.3). Catalysed by aconitate hydratase A / 2-methylisocitrate dehydratase: acnA (IAR37_03205). Then: Isocitrate <=> cis-Aconitate + H2O (R01900, EC 4.2.1.3). Catalysed by aconitate hydratase A / 2-methylisocitrate dehydratase: acnA. Alternatively: Citrate <=> Isocitrate (R01324, EC 4.2.1.3). Catalysed by aconitate hydratase A / 2-methylisocitrate dehydratase: acnA.
Step 3: Isocitrate => 2-Oxoglutarate. Isocitrate + NADP+ <=> Oxalosuccinate + NADPH + H+ (R01899, EC 1.1.1.42). Catalysed by isocitrate dehydrogenase: IAR37_09850. Then: Oxalosuccinate <=> 2-Oxoglutarate + CO2 (R00268, EC 1.1.1.42). Catalysed by isocitrate dehydrogenase: IAR37_09850. Alternatively: Isocitrate + NADP+ <=> 2-Oxoglutarate + CO2 + NADPH + H+ (R00267, EC 1.1.1.42). Catalysed by isocitrate dehydrogenase: IAR37_09850.
Step 4: 2-Oxoglutarate + Enzyme N6-(lipoyl)lysine => [Dihydrolipoyllysine-residue succinyltransferase] S-succinyldihydrolipoyllysine. 2-Oxoglutarate + Thiamin diphosphate <=> 3-Carboxy-1-hydroxypropyl-ThPP + CO2 (R00621, EC 1.2.4.2). Catalysed by 2-oxoglutarate dehydrogenase E1 component: IAR37_01535. Then: 3-Carboxy-1-hydroxypropyl-ThPP + Enzyme N6-(lipoyl)lysine <=> [Dihydrolipoyllysine-residue succinyltransferase] S-succinyldihydrolipoyllysine + Thiamin diphosphate (R03316, EC 1.2.4.2). Catalysed by 2-oxoglutarate dehydrogenase E1 component: IAR37_01535. Alternatively: 2-Oxoglutarate + Enzyme N6-(lipoyl)lysine <=> [Dihydrolipoyllysine-residue succinyltransferase] S-succinyldihydrolipoyllysine + CO2 (R01700, EC 1.2.4.2). Catalysed by 2-oxoglutarate dehydrogenase E1 component: IAR37_01535.
Step 5: [Dihydrolipoyllysine-residue succinyltransferase] S-succinyldihydrolipoyllysine <=> Succinyl-CoA + Enzyme N6-(dihydrolipoyl)lysine. Succinyl-CoA + Enzyme N6-(dihydrolipoyl)lysine <=> CoA + [Dihydrolipoyllysine-residue succinyltransferase] S-succinyldihydrolipoyllysine (R02570, EC 2.3.1.61). Catalysed by 2-oxoglutarate dehydrogenase E2 component (dihydrolipoamide succinyltransferase): odhB (IAR37_01530).
Step 6: Enzyme N6-(dihydrolipoyl)lysine <=> Enzyme N6-(lipoyl)lysine. Enzyme N6-(dihydrolipoyl)lysine + NAD+ <=> Enzyme N6-(lipoyl)lysine + NADH + H+ (R07618, EC 1.8.1.4). Catalysed by dihydrolipoyl dehydrogenase: IAR37_01510, lpdA (IAR37_09500), lpdA (IAR37_18490).
Step 7: Succinyl-CoA <=> Succinate. ATP + Succinate + CoA <=> ADP + Orthophosphate + Succinyl-CoA (R00405, EC 6.2.1.5). Catalysed by succinyl-CoA synthetase alpha subunit: sucD (IAR37_01540); succinyl-CoA synthetase beta subunit: sucC (IAR37_01545). Alternatively: Succinyl-CoA + Acetate <=> Acetyl-CoA + Succinate (R10343, EC 2.8.3.18). Catalysed by succinyl-CoA:acetate CoA-transferase: IAR37_09085.
Step 8: Succinate <=> Fumarate. Quinone + Succinate <=> Hydroquinone + Fumarate (R02164, EC 1.3.5.1). Catalysed by succinate dehydrogenase flavoprotein subunit: IAR37_01435; succinate dehydrogenase iron-sulfur subunit: IAR37_01430; succinate dehydrogenase cytochrome b subunit: sdhC (IAR37_01445); succinate dehydrogenase membrane anchor subunit: sdhD (IAR37_01440).
Step 9: Fumarate <=> (S)-Malate. (S)-Malate <=> Fumarate + H2O (R01082, EC 4.2.1.2). Catalysed by fumarate hydratase, class I: IAR37_08205; fumarate hydratase, class II: fumC (IAR37_20080).
Step 10: (S)-Malate <=> Oxaloacetate. (S)-Malate + NAD+ <=> Oxaloacetate + NADH + H+ (R00342, EC 1.1.1.37). Catalysed by malate dehydrogenase: mdh (IAR37_01550).

## Pyruvate oxidation, pyruvate => acetyl-CoA (module M00307, complete in this genome)
Step 1: Pyruvate + Thiamin diphosphate => 2-(alpha-Hydroxyethyl)thiamine diphosphate. Pyruvate + Thiamin diphosphate <=> 2-(alpha-Hydroxyethyl)thiamine diphosphate + CO2 (R00014, EC 1.2.4.1). Catalysed by pyruvate dehydrogenase E1 component subunit alpha: pdhA (IAR37_09520); pyruvate dehydrogenase E1 component subunit beta: IAR37_09515.
Step 2: 2-(alpha-Hydroxyethyl)thiamine diphosphate + Enzyme N6-(lipoyl)lysine <=> [Dihydrolipoyllysine-residue acetyltransferase] S-acetyldihydrolipoyllysine + Thiamin diphosphate (R03270, EC 1.2.4.1). Catalysed by pyruvate dehydrogenase E1 component subunit alpha: pdhA; pyruvate dehydrogenase E1 component subunit beta: IAR37_09515.
Step 3: [Dihydrolipoyllysine-residue acetyltransferase] S-acetyldihydrolipoyllysine <=> Acetyl-CoA + Enzyme N6-(dihydrolipoyl)lysine. Acetyl-CoA + Enzyme N6-(dihydrolipoyl)lysine <=> CoA + [Dihydrolipoyllysine-residue acetyltransferase] S-acetyldihydrolipoyllysine (R02569, EC 2.3.1.12). Catalysed by pyruvate dehydrogenase E2 component (dihydrolipoyllysine-residue acetyltransferase): IAR37_09510.
  Alternative to steps 1-3: Pyruvate => Acetyl-CoA. Pyruvate + CoA + NAD+ <=> Acetyl-CoA + CO2 + NADH + H+ (R00209, EC 1.2.1.104). Catalysed by pyruvate dehydrogenase E1 component subunit alpha: pdhA; pyruvate dehydrogenase E1 component subunit beta: IAR37_09515; dihydrolipoyl dehydrogenase: IAR37_01510, lpdA; pyruvate dehydrogenase E2 component (dihydrolipoyllysine-residue acetyltransferase): IAR37_09510.
Step 4: Enzyme N6-(dihydrolipoyl)lysine <=> Enzyme N6-(lipoyl)lysine. Reaction R07618 (IAR37_01510, lpdA), as in step 6 of module M00009.

## Further reactions
  Oxaloacetate => Phosphoenolpyruvate. ATP + Oxaloacetate <=> ADP + Phosphoenolpyruvate + CO2 (R00341, EC 4.1.1.49). Catalysed by phosphoenolpyruvate carboxykinase (ATP): IAR37_02120.
  Pyruvate => Oxaloacetate. ATP + Pyruvate + HCO3- <=> ADP + Orthophosphate + Oxaloacetate (R00344, EC 6.4.1.1). Catalysed by pyruvate carboxylase: pyc (IAR37_00560).

## Modules complete in this genome
  Citrate cycle, first carbon oxidation, oxaloacetate => 2-oxoglutarate (M00010)
  Citrate cycle, second carbon oxidation, 2-oxoglutarate => oxaloacetate (M00011)
  Gluconeogenesis, oxaloacetate => fructose-6P (M00003)
  Citrate cycle (TCA cycle, Krebs cycle) (M00009)
  Pyruvate oxidation, pyruvate => acetyl-CoA (M00307)
